MapMan bin: Phytohormone action > ethylene > biosynthesis > 1-aminocyclopropane-1-carboxylate (ACC) oxidase
Species: Spirodela polyrhiza
Database: MapMan bin assignment (MapMan store resource 545)
Identifier: 11.5.1.2
Parent bin: Phytohormone action > ethylene > biosynthesis

Genes assigned to this bin (1):
- spipo23g0011700
